Phosphatidylinositol phosphate biosynthesis in Nocardia alba

Class: Phospholipid metabolism. Proteins placed by automatic annotation (unreviewed entries).

Member. Genes: DFR71_3950 (A0A4R1FJJ2)
  a CDP-1,2-diacyl-sn-glycerol + 1D-myo-inositol 3-phosphate = a 1,2-diacyl-sn-glycero-3-phospho-(1D-myo-inositol-3-phosphate) + CMP + H(+) [RHEA:60504]
  1,2-di-(9Z-octadecenoyl)-sn-glycero-3-cytidine-5'-diphosphate + 1D-myo-inositol 3-phosphate = 1,2-di-(9Z-octadecenoyl)-sn-glycero-3-phospho-(1D-myo-inositol-3-phosphate) + CMP + H(+) [RHEA:61216]
